Anaplasma ovis str. Haibei
==========================

Carbohydrate-active enzymes of this genome, by CAZy family (locus or protein name [GenBank protein]).
Taxonomy ID: 1248439
Lineage: cellular organisms; Bacteria; Pseudomonadati; Pseudomonadota; Alphaproteobacteria; Rickettsiales; Anaplasmataceae; Anaplasma; Anaplasma ovis
Glycoside Hydrolases (GH) in 2 proteins; GlycosylTransferases (GT) in 3 proteins

GH23 (1): DK15_05270 [APQ53092.1]
GHnc (1): DK15_01265 [APQ52401.1]
GT28 (1): DK15_01555 [APQ52450.1]
GT119 (2): AOV_04400 (RodA) [ASI48006.1]; AOV_04735 [ASI48049.1]